Folate biosynthesis - Myroides sp. A21
KEGG pathway myr00790
Organism: Myroides sp. A21 (Prokaryotes > Bacteria > Bacteroidota > Myroides)
Derived from the reference map by orthology, which does not show that the pathway is active here.
Class: Metabolism > Metabolism of cofactors and vitamins

Tetrahydrofolate biosynthesis, GTP => THF (module M00126, partly present)
1. GTP => Formamidopyrimidine nucleoside triphosphate. GTP + H2O <=> Formamidopyrimidine nucleoside triphosphate (R00428, EC 3.5.4.16). Catalysed by GTP cyclohydrolase IA: folE (MYRA21_2487).
2. Formamidopyrimidine nucleoside triphosphate => 2,5-Diaminopyrimidine nucleoside triphosphate. Formamidopyrimidine nucleoside triphosphate + H2O <=> 2,5-Diaminopyrimidine nucleoside triphosphate + Formate (R05046, EC 3.5.4.16). Catalysed by GTP cyclohydrolase IA: folE.
3. 2,5-Diaminopyrimidine nucleoside triphosphate <=> 2,5-Diamino-6-(5'-triphosphoryl-3',4'-trihydroxy-2'-oxopentyl)-amino-4-oxopyrimidine (R05048, EC 3.5.4.16). Catalysed by GTP cyclohydrolase IA: folE.
4. 2,5-Diamino-6-(5'-triphosphoryl-3',4'-trihydroxy-2'-oxopentyl)-amino-4-oxopyrimidine => 7,8-Dihydroneopterin 3'-triphosphate. 7,8-Dihydroneopterin 3'-triphosphate + H2O <=> 2,5-Diamino-6-(5'-triphosphoryl-3',4'-trihydroxy-2'-oxopentyl)-amino-4-oxopyrimidine (R04639, EC 3.5.4.16). Catalysed by GTP cyclohydrolase IA: folE.
5. 7,8-Dihydroneopterin 3'-triphosphate => Dihydroneopterin phosphate. Reaction R04638. No gene is listed for this step.
6. Dihydroneopterin phosphate => 7,8-Dihydroneopterin. Reaction R04621. No gene is listed for this step.
- Alternative to steps 5-6: 7,8-Dihydroneopterin 3'-triphosphate => 7,8-Dihydroneopterin. 7,8-Dihydroneopterin 3'-triphosphate + 3 H2O <=> 7,8-Dihydroneopterin + 3 Orthophosphate (R04620, EC 3.1.3.1). Catalysed by alkaline phosphatase: phoA (MYRA21_2811); alkaline phosphatase D: phoD (MYRA21_1319).
7. 7,8-Dihydroneopterin => 6-(Hydroxymethyl)-7,8-dihydropterin. 7,8-Dihydroneopterin <=> Glycolaldehyde + 6-(Hydroxymethyl)-7,8-dihydropterin (R03504, EC 4.1.2.25). Catalysed by 7,8-dihydroneopterin aldolase/epimerase/oxygenase: folB (MYRA21_1147).
8. 6-(Hydroxymethyl)-7,8-dihydropterin => 6-Hydroxymethyl-7,8-dihydropterin diphosphate. Reaction R03503. No gene is listed for this step.
9. From the product of step 7: 6-(Hydroxymethyl)-7,8-dihydropterin => Dihydropteroate. 6-(Hydroxymethyl)-7,8-dihydropterin + 4-Aminobenzoate <=> Dihydropteroate + H2O (R03066, EC 2.5.1.15). Catalysed by dihydropteroate synthase: folP (MYRA21_3773).
10. From the product of step 8: 6-Hydroxymethyl-7,8-dihydropterin diphosphate => Dihydropteroate. 6-Hydroxymethyl-7,8-dihydropterin diphosphate + 4-Aminobenzoate <=> Diphosphate + Dihydropteroate (R03067, EC 2.5.1.15). Catalysed by dihydropteroate synthase: folP.
11. Dihydropteroate => Dihydrofolate. ATP + Dihydropteroate + L-Glutamate <=> ADP + Orthophosphate + Dihydrofolate (R02237, EC 6.3.2.12, 6.3.2.17). Catalysed by dihydrofolate synthase / folylpolyglutamate synthase: fgs (MYRA21_0211).
12. Dihydrofolate <=> Tetrahydrofolate. Tetrahydrofolate + NAD+ <=> Dihydrofolate + NADH + H+ (R00936, EC 1.5.1.3). Catalysed by dihydrofolate reductase: dfrA (MYRA21_1856). Alternatively: Tetrahydrofolate + NADP+ <=> Dihydrofolate + NADPH + H+ (R00939, EC 1.5.1.3). Catalysed by dihydrofolate reductase: dfrA.

PreQ1 biosynthesis, GTP => 7-Aminomethyl-7-deazaguanine (module M00988, partly present)
1. GTP => Formamidopyrimidine nucleoside triphosphate. Reaction R00428 (folE), as in step 1 of module M00126.
2. Formamidopyrimidine nucleoside triphosphate => 2,5-Diaminopyrimidine nucleoside triphosphate. Reaction R05046 (folE), as in step 2 of module M00126.
3. 2,5-Diaminopyrimidine nucleoside triphosphate => 2,5-Diamino-6-(5'-triphosphoryl-3',4'-trihydroxy-2'-oxopentyl)-amino-4-oxopyrimidine. Reaction R05048 (folE), as in step 3 of module M00126.
4. 2,5-Diamino-6-(5'-triphosphoryl-3',4'-trihydroxy-2'-oxopentyl)-amino-4-oxopyrimidine => 7,8-Dihydroneopterin 3'-triphosphate. Reaction R04639 (folE), as in step 4 of module M00126.
5. 7,8-Dihydroneopterin 3'-triphosphate => 6-Carboxy-5,6,7,8-tetrahydropterin. 7,8-Dihydroneopterin 3'-triphosphate + H2O <=> 6-Carboxy-5,6,7,8-tetrahydropterin + Acetaldehyde + Triphosphate (R09959, EC 4.1.2.50). Catalysed by 6-pyruvoyltetrahydropterin/6-carboxytetrahydropterin synthase: MYRA21_0391, MYRA21_1418.
6. 6-Carboxy-5,6,7,8-tetrahydropterin => 7-Carboxy-7-carbaguanine. 6-Carboxy-5,6,7,8-tetrahydropterin <=> 7-Carboxy-7-carbaguanine + Ammonia (R10002, EC 4.3.99.3). Catalysed by 7-carboxy-7-deazaguanine synthase: MYRA21_1894.
7. 7-Carboxy-7-carbaguanine => 7-Cyano-7-carbaguanine. Reaction R09978. No gene is listed for this step.
8. 7-Cyano-7-carbaguanine => 7-Aminomethyl-7-carbaguanine. Reaction R07605. No gene is listed for this step.

Further reactions
- GTP => 2,5-Diamino-6-(5-phospho-D-ribosylamino)pyrimidin-4(3H)-one. GTP + 4 H2O <=> Formate + 2,5-Diamino-6-(5-phospho-D-ribosylamino)pyrimidin-4(3H)-one + 2 Orthophosphate (R00425, EC 3.5.4.25). Catalysed by 3,4-dihydroxy 2-butanone 4-phosphate synthase / GTP cyclohydrolase II: MYRA21_0157.
- 7,8-Dihydroneopterin 3'-triphosphate => 6-Pyruvoyltetrahydropterin. 7,8-Dihydroneopterin 3'-triphosphate <=> 6-Pyruvoyltetrahydropterin + Triphosphate (R04286, EC 4.2.3.12). Catalysed by 6-pyruvoyltetrahydropterin/6-carboxytetrahydropterin synthase: MYRA21_0391, MYRA21_1418.
- 7,8-Dihydroneopterin => 7,8-Dihydroxanthopterin. 7,8-Dihydroneopterin + Oxygen <=> 7,8-Dihydroxanthopterin + Formate + Glycolaldehyde (R11037, EC 1.13.11.81). Catalysed by 7,8-dihydroneopterin aldolase/epimerase/oxygenase: folB.
- 7,8-Dihydroneopterin <=> 7,8-Dihydromonapterin (R11073, EC 5.1.99.8). Catalysed by 7,8-dihydroneopterin aldolase/epimerase/oxygenase: folB.
- Dihydrofolate <=> Folate. Dihydrofolate + NAD+ <=> Folate + NADH + H+ (R02235, EC 1.5.1.3). Catalysed by dihydrofolate reductase: dfrA.
- Folate => Tetrahydrofolate. Tetrahydrofolate + 2 NAD+ <=> Folate + 2 NADH + 2 H+ (R00937, EC 1.5.1.3). Catalysed by dihydrofolate reductase: dfrA.
- Tetrahydrofolate <=> THF-L-glutamate. ATP + Tetrahydrofolate + L-Glutamate <=> ADP + Orthophosphate + THF-L-glutamate (R00942, EC 6.3.2.17). Catalysed by dihydrofolate synthase / folylpolyglutamate synthase: fgs.
- Folate => Tetrahydrofolate. Tetrahydrofolate + 2 NADP+ <=> Folate + 2 NADPH + 2 H+ (R00940, EC 1.5.1.3). Catalysed by dihydrofolate reductase: dfrA.
- Dihydrofolate <=> Folate. Dihydrofolate + NADP+ <=> Folate + NADPH + H+ (R02236, EC 1.5.1.3). Catalysed by dihydrofolate reductase: dfrA.
- Tetrahydrobiopterin => 4a-Hydroxytetrahydrobiopterin. L-Phenylalanine + Tetrahydrobiopterin + Oxygen <=> L-Tyrosine + 4a-Hydroxytetrahydrobiopterin (R07211, EC 1.14.16.1). Catalysed by phenylalanine-4-hydroxylase: phhA (MYRA21_0731).
- 7,8-Dihydrobiopterin => Tetrahydrobiopterin. Tetrahydrobiopterin + NADP+ <=> 7,8-Dihydrobiopterin + NADPH + H+ (R11765, EC 1.5.1.3). Catalysed by dihydrofolate reductase: dfrA.
- Chorismate => 4-Amino-4-deoxychorismate. Chorismate + L-Glutamine <=> 4-Amino-4-deoxychorismate + L-Glutamate (R01716, EC 2.6.1.85). Catalysed by para-aminobenzoate synthetase component II: MYRA21_3680; para-aminobenzoate synthetase component I: MYRA21_3681.
- THF-polyglutamate <=> THF-polyglutamate. ATP + THF-polyglutamate(n) + L-Glutamate <=> ADP + Orthophosphate + THF-polyglutamate(n+1) (R04241, EC 6.3.2.17). Catalysed by dihydrofolate synthase / folylpolyglutamate synthase: fgs.

Other genes on the map
- [EC:3.1.3.1]
